MapMan bin: External stimuli response > drought
Species: Petunia axillaris
Database: MapMan bin assignment (PLAZA 5.0)
Identifier: 26.5
Parent bin: External stimuli response
Child terms with annotated genes: External stimuli response > drought > stomatal closure signalling (2)

External stimuli response > drought > stomatal closure signalling (2):
Peaxi162Scf00017g03030, Peaxi162Scf00045g01452
